Selenocysteinyl-tRNA(Sec) biosynthesis in Clostridium fermenticellae

Class: Aminoacyl-tRNA biosynthesis. Proteins placed by automatic annotation (unreviewed entries).

Sub-pathway: L-seryl-tRNA(Sec) from L-serine and tRNA(Sec)
Step 1 of 1: serine--tRNA ligase (EC 6.1.1.11). Genes: serS (D4Z93_00100, A0A386H088)
  tRNA(Sec) + L-serine + ATP = L-seryl-tRNA(Sec) + AMP + diphosphate + H(+) [RHEA:42580]
  tRNA(Ser) + L-serine + ATP = L-seryl-tRNA(Ser) + AMP + diphosphate + H(+) [RHEA:12292]

Sub-pathway: selenocysteinyl-tRNA(Sec) from L-seryl-tRNA(Sec) (bacterial route)
Step 1 of 1: L-seryl-tRNA(Sec) selenium transferase (EC 2.9.1.1). Genes: selA (D4Z93_10895, A0A386H5H3)
  L-seryl-tRNA(Sec) + selenophosphate + H(+) = L-selenocysteinyl-tRNA(Sec) + phosphate [RHEA:22728]
